# Phytohormone action > auxin > transport > auxin efflux transporter (PILS)

Organism: Zea mays
Source: MapMan bin assignment (PLAZA 5.0)

Genes assigned to this bin (10):
Zm00001eb110990, Zm00001eb418080, LOC100281987, Zm00001eb312840, LOC103632939, LOC103651075, LOC103649399, LOC100281451, Zm00001eb422020, Zm00001eb126590

Identifier: 11.2.4.2
Parent bin: Phytohormone action > auxin > transport
